Organism: Arabidopsis thaliana
Source: PlantRegMap
Method: promoter scan with the factor's binding motif, no further support

Genes with the motif in their promoter (629):
AATP1, ABC4, ABCE2, ABCE3, ABCF2, ABCI9, ACC2, ACT9, AGL50, AGL51, AGL55, AGL56, AGL83, ARI2, ASHR2, ASN3, AT1G01453, AT1G02540, AT1G02550, AT1G02575, AT1G02890, AT1G03020, AT1G03990, AT1G04090, AT1G04540,
AT1G05240, AT1G05250, AT1G05270, AT1G05330, AT1G05615, AT1G05700, AT1G07070, AT1G07500, AT1G07550, AT1G07560, AT1G09400, AT1G09410, AT1G09820, AT1G11510, AT1G11572, AT1G12850, AT1G12855, AT1G13310, AT1G14315, AT1G16430, AT1G17160, AT1G17310, AT1G17430, AT1G17910, AT1G17960,
AT1G18486, AT1G18490, AT1G19040, AT1G19390, AT1G20750, AT1G20760, AT1G21528, AT1G21529, AT1G21780, AT1G21990, AT1G22290, AT1G23240, AT1G23250, AT1G23510, AT1G23520, AT1G23610, AT1G23810, AT1G24062, AT1G24250, AT1G24430, AT1G25141, AT1G26410, AT1G27260, AT1G27270, AT1G28610,
AT1G29010, AT1G29570, AT1G29580, AT1G29870, AT1G31080, AT1G31520, AT1G32030, AT1G32250, AT1G32710, AT1G33925, AT1G34910, AT1G35040, AT1G35330, AT1G46912, AT1G47680, AT1G48190, AT1G49140, AT1G49150, AT1G49900, AT1G50100, AT1G50680, AT1G51120, AT1G51900, AT1G51970, AT1G52430,
AT1G52450, AT1G53023, AT1G53030, AT1G53635, AT1G53815, AT1G53820, AT1G55240, AT1G55830, AT1G57565, AT1G57720, AT1G58310, AT1G58643, AT1G58936, AT1G59312, AT1G59950, AT1G60070, AT1G61095, AT1G61420, AT1G61490, AT1G61710, AT1G61880, AT1G62170, AT1G62310, AT1G62820, AT1G62935,
AT1G64020, AT1G65110, AT1G65120, AT1G65170, AT1G66930, AT1G67020, AT1G69460, AT1G69470, AT1G69990, AT1G71370, AT1G72130, AT1G72350, AT1G73710, AT1G73780, AT1G74410, AT1G75720, AT1G75870, AT1G77550, AT1G77560, AT1G77810, AT1G78520, AT1G78750, AT1G80220, AT1G80470, AT2G01175,
AT2G01560, AT2G02890, AT2G03130, AT2G03565, AT2G03610, AT2G03750, AT2G05060, AT2G05330, AT2G07000, AT2G07290, AT2G07440, AT2G10340, AT2G11620, AT2G14500, AT2G15128, AT2G15130, AT2G15300, AT2G15670, AT2G16890, AT2G18190, AT2G18330, AT2G18340, AT2G19890, AT2G20030, AT2G20380,
AT2G22360, AT2G22520, AT2G23210, AT2G23390, AT2G23830, AT2G24370, AT2G26050, AT2G27410, AT2G29220, AT2G29250, AT2G29360, AT2G29820, AT2G29850, AT2G29860, AT2G30310, AT2G30550, AT2G30840, AT2G30942, AT2G31335, AT2G31460, AT2G31710, AT2G31850, AT2G31985, AT2G32520, AT2G32600,
AT2G33090, AT2G33300, AT2G33690, AT2G34380, AT2G35430, AT2G36540, AT2G38150, AT2G38370, AT2G41415, AT2G41445, AT2G41473, AT2G41780, AT2G41910, AT2G42450, AT2G43730, AT2G43930, AT3G01430, AT3G02280, AT3G02468, AT3G02590, AT3G03270, AT3G03405, AT3G03510, AT3G04200, AT3G05327,
AT3G05350, AT3G05950, AT3G09510, AT3G09960, AT3G10350, AT3G10986, AT3G12420, AT3G12850, AT3G12955, AT3G13500, AT3G14470, AT3G14520, AT3G15040, AT3G16851, AT3G17225, AT3G17230, AT3G17626, AT3G17845, AT3G18120, AT3G18310, AT3G19070, AT3G19330, AT3G19508, AT3G19610, AT3G20220,
AT3G21130, AT3G21338, AT3G21570, AT3G21781, AT3G21790, AT3G22080, AT3G23680, AT3G24570, AT3G24580, AT3G24780, AT3G24850, AT3G26616, AT3G26720, AT3G27865, AT3G27900, AT3G28190, AT3G28230, AT3G28510, AT3G28570, AT3G28580, AT3G29300, AT3G29633, AT3G29720, AT3G29830, AT3G30805,
AT3G43580, AT3G43829, AT3G43910, AT3G44180, AT3G44760, AT3G44780, AT3G45760, AT3G46450, AT3G46901, AT3G47610, AT3G48346, AT3G48510, AT3G49551, AT3G50290, AT3G50674, AT3G50835, AT3G52260, AT3G52350, AT3G53490, AT3G54130, AT3G55190, AT3G57680, AT3G58020, AT3G58050, AT3G58877,
AT3G58910, AT3G58920, AT3G59330, AT3G59695, AT3G59840, AT3G60560, AT3G61035, AT3G61111, AT3G61240, AT3G61500, AT3G61550, AT3G61720, AT3G63003, AT3G63290, AT3G63360, AT3G63380, AT4G00315, AT4G00600, AT4G01023, AT4G01640, AT4G02230, AT4G02540, AT4G02880, AT4G04190, AT4G04690,
AT4G05265, AT4G05270, AT4G08351, AT4G08730, AT4G08740, AT4G09120, AT4G09690, AT4G10010, AT4G10190, AT4G10510, AT4G11770, AT4G12545, AT4G12731, AT4G13680, AT4G14815, AT4G16015, AT4G16095, AT4G17270, AT4G17713, AT4G17780, AT4G17990, AT4G18540, AT4G19820, AT4G20790, AT4G22310,
AT4G22505, AT4G22940, AT4G23515, AT4G25290, AT4G26170, AT4G26350, AT4G27050, AT4G27400, AT4G27890, AT4G28160, AT4G29560, AT4G30310, AT4G30650, AT4G30872, AT4G31398, AT4G32785, AT4G34360, AT4G35220, AT4G35733, AT4G37409, AT4G38552, AT4G38560, AT4G39670, AT5G03480, AT5G03580,
AT5G03620, AT5G03810, AT5G04000, AT5G06520, AT5G06890, AT5G06930, AT5G06970, AT5G09770, AT5G11560, AT5G11830, AT5G12070, AT5G13210, AT5G13940, AT5G14110, AT5G15000, AT5G15390, AT5G16285, AT5G16286, AT5G16330, AT5G17130, AT5G17970, AT5G18090, AT5G21080, AT5G23470, AT5G23989,
AT5G24050, AT5G24430, AT5G25430, AT5G26260, AT5G26300, AT5G27247, AT5G27310, AT5G35631, AT5G35640, AT5G37140, AT5G37160, AT5G38240, AT5G38270, AT5G38386, AT5G38570, AT5G38930, AT5G38940, AT5G38960, AT5G39390, AT5G40040, AT5G41740, AT5G41761, AT5G41780, AT5G42460, AT5G43390,
AT5G44065, AT5G44300, AT5G44390, AT5G44960, AT5G46105, AT5G46530, AT5G48060, AT5G48710, AT5G48750, AT5G49640, AT5G51250, AT5G51260, AT5G51530, AT5G52490, AT5G53100, AT5G53230, AT5G53240, AT5G53490, AT5G53592, AT5G53635, AT5G53680, AT5G53800, AT5G53960, AT5G54450, AT5G55150,
AT5G56400, AT5G56560, AT5G56690, AT5G57570, AT5G57760, AT5G58920, AT5G59060, AT5G59070, AT5G59616, AT5G59670, AT5G59860, AT5G59930, AT5G61110, AT5G61510, AT5G62300, AT5G62840, AT5G62970, AT5G63690, AT5G64230, AT5G65274, AT5G66631, AT5G66890, AT5G67140, AT5MAT, ATA27,
AtCDC48B, ATCSLA15, ATG8H, BGLU5, BLH5, CA2, CASP5, CAX4, CEL3, ChiC, CPK14, CPK16, CPK18, CPT, CRK36, CRK5, CSLB01, CSLB02, CXIP1, CXXS1, CYCA3;3, CYP704A1, CYP76C2, CYP81D8, CYP86C2,
CYP86C4, CYP94D1, CYP96A14P, DBR1, DFO, DRT112, DUR, DWF5, EC1.2, EMB175, EMB2785, ENA, EP1, FLA2, FLA21, FMO GS-OX4, ftsh10, FUT10, GAD5, GATA20, GATB, GAUT2, GC2, GER1, GGPS6,
GH9B5, GLYI8, GME, GPX2, GRF8, GSTF12, GSTU23, GSTU25, HA8, HCEF1, HEMA3, hemf2, HLECRK, HO4, IAA29, IGMT1, ILL5, IRX6, KPL, LCBK1, LECRKA4.2, LHT7, MAP1D, MC8, MEA,
MEE44, MES15, MIR416, MIR774a, MIR822, MIR842, MIR859, MLO13, MRL7-L, MYB16, MYB86, NAC069, NATA1, NCED4, NDA1, NDB2, NDB3, NF-YB8, NTH2, NTL, NUDT24, OTP86, PDE135, PELPK2, PHB5,
PHB7, PKT4, PLA2-GAMMA, PLC5, PLIM2c, PLL5, PMT1, PMT2, PP2-B5, PRK5, PTEN1, PUM21, RALF23, RGP3, RHD1, RLP36, RLP54, ROPGEF9, RPL12-B, RR20, SAC52, SAMDC, SCRL1, SFH12, SK10,
SK42, sks10, SMAP2, SMP1, SPL5, SQD1, ST4C, SUC9, SYP131, TAF11b, TET13, TIM, TIM17-1, TPX2, TRFL2, U1A, U6-29, UGT73C6, UGT84B1, URH2, WDR5a, WIH3, XTH11, XTH17, XTH18,
YUC8, ZAT11, ZCF37, ZIP4

Regulon: NAC052 targets
Transcription factor gene: AT3G10490
Family: NAC
Product: NAC domain containing protein 52
